Organism: Hyaloscypha bicolor E. Proteins placed by automatic annotation (unreviewed entries).

Sub-pathway: dUMP from dCTP (dUTP route)
Step 2 of 2: dUTP diphosphatase (EC 3.6.1.23). Genes: K444DRAFT_544285 (A0A2J6SMF0)
  dUTP + H2O = dUMP + diphosphate + H(+) [RHEA:10248]

Pathway: dUMP biosynthesis (pyrimidine metabolism) in Hyaloscypha bicolor E.
